Pathway: Phenylalanine, tyrosine and tryptophan biosynthesis - Amycolatopsis albispora
KEGG pathway aab00400
Organism: Amycolatopsis albispora (Prokaryotes > Bacteria > Actinomycetota > Amycolatopsis)
The steps and any description are KEGG's general ones. This genome's genes are matched to them by orthology.
Class: Metabolism > Amino acid metabolism

Shikimate pathway, phosphoenolpyruvate + erythrose-4P => chorismate (module M00022, partly present)
(1) Phosphoenolpyruvate + D-Erythrose 4-phosphate => 2-Dehydro-3-deoxy-D-arabino-heptonate 7-phosphate. Phosphoenolpyruvate + D-Erythrose 4-phosphate + H2O <=> 2-Dehydro-3-deoxy-D-arabino-heptonate 7-phosphate + Orthophosphate (R01826, EC 2.5.1.54). Catalysed by 3-deoxy-7-phosphoheptulonate synthase: A4R43_09875, A4R43_16325, A4R43_17120, A4R43_38495.
(2) 2-Dehydro-3-deoxy-D-arabino-heptonate 7-phosphate => 3-Dehydroquinate. 2-Dehydro-3-deoxy-D-arabino-heptonate 7-phosphate <=> 3-Dehydroquinate + Orthophosphate (R03083, EC 4.2.3.4). Catalysed by 3-dehydroquinate synthase: A4R43_04665.
(3) 3-Dehydroquinate <=> 3-Dehydroshikimate. 3-Dehydroquinate <=> 3-Dehydroshikimate + H2O (R03084, EC 4.2.1.10). Catalysed by 3-dehydroquinate dehydratase II: A4R43_04670.
(4) 3-Dehydroshikimate <=> Shikimate. Reaction R02413. No gene is listed for this step.
(5) Shikimate => Shikimate 3-phosphate. ATP + Shikimate <=> ADP + Shikimate 3-phosphate (R02412, EC 2.7.1.71). Catalysed by shikimate kinase: A4R43_04660.
(6) Shikimate 3-phosphate <=> 5-O-(1-Carboxyvinyl)-3-phosphoshikimate. Phosphoenolpyruvate + Shikimate 3-phosphate <=> Orthophosphate + 5-O-(1-Carboxyvinyl)-3-phosphoshikimate (R03460, EC 2.5.1.19). Catalysed by 3-phosphoshikimate 1-carboxyvinyltransferase: A4R43_14210.
(7) 5-O-(1-Carboxyvinyl)-3-phosphoshikimate => Chorismate. 5-O-(1-Carboxyvinyl)-3-phosphoshikimate <=> Chorismate + Orthophosphate (R01714, EC 4.2.3.5). Catalysed by chorismate synthase: A4R43_04655.

Tryptophan biosynthesis, chorismate => tryptophan (module M00023, partly present)
(1) Chorismate => Anthranilate. Chorismate + Ammonia <=> Anthranilate + Pyruvate + H2O (R00985, EC 4.1.3.27). Catalysed by anthranilate synthase component I: A4R43_17245. Alternatively: Chorismate + L-Glutamine <=> Anthranilate + Pyruvate + L-Glutamate (R00986, EC 4.1.3.27). Catalysed by anthranilate synthase component I: A4R43_17245.
(2) Anthranilate <=> N-(5-Phospho-D-ribosyl)anthranilate. N-(5-Phospho-D-ribosyl)anthranilate + Diphosphate <=> Anthranilate + 5-Phospho-alpha-D-ribose 1-diphosphate (R01073, EC 2.4.2.18). Catalysed by anthranilate phosphoribosyltransferase: A4R43_17710.
(3) N-(5-Phospho-D-ribosyl)anthranilate <=> 1-(2-Carboxyphenylamino)-1-deoxy-D-ribulose 5-phosphate (R03509, EC 5.3.1.24). Catalysed by phosphoribosyl isomerase A: A4R43_17300.
(4) 1-(2-Carboxyphenylamino)-1-deoxy-D-ribulose 5-phosphate <=> Indoleglycerol phosphate. 1-(2-Carboxyphenylamino)-1-deoxy-D-ribulose 5-phosphate <=> Indoleglycerol phosphate + CO2 + H2O (R03508, EC 4.1.1.48). Catalysed by indole-3-glycerol phosphate synthase: A4R43_17235.
(5) Indoleglycerol phosphate <=> L-Tryptophan. L-Serine + Indoleglycerol phosphate <=> L-Tryptophan + D-Glyceraldehyde 3-phosphate + H2O (R02722, EC 4.2.1.20). Catalysed by tryptophan synthase alpha chain: A4R43_17225; tryptophan synthase beta chain: A4R43_17230.

Phenylalanine biosynthesis, chorismate => phenylpyruvate => phenylalanine (module M00024, partly present)
(1) Chorismate <=> Prephenate (R01715, EC 5.4.99.5). Catalysed by chorismate mutase: A4R43_34435, A4R43_36055.
(2) Prephenate => Phenylpyruvate. Prephenate <=> Phenylpyruvate + H2O + CO2 (R01373, EC 4.2.1.51, 4.2.1.91). Catalysed by cyclohexadienyl dehydratase: A4R43_26055; prephenate dehydratase: A4R43_28430.
(3) Phenylpyruvate <=> L-Phenylalanine. L-Phenylalanine + 2-Oxoglutarate <=> Phenylpyruvate + L-Glutamate (R00694, EC 2.6.1.1, 2.6.1.9). Catalysed by aspartate aminotransferase: A4R43_08220, A4R43_33540; histidinol-phosphate aminotransferase: A4R43_17450, A4R43_27870, A4R43_41555.

Tyrosine biosynthesis, chorismate => HPP => tyrosine (module M00025, partly present)
(1) Chorismate <=> Prephenate. Reaction R01715 (A4R43_34435, A4R43_36055), as in step 1 of module M00024.
(2) Prephenate <=> 3-(4-Hydroxyphenyl)pyruvate. Prephenate + NAD+ <=> 3-(4-Hydroxyphenyl)pyruvate + CO2 + NADH + H+ (R01728, EC 1.3.1.12). Catalysed by prephenate dehydrogenase: A4R43_27660.
(3) 3-(4-Hydroxyphenyl)pyruvate <=> L-Tyrosine. L-Tyrosine + 2-Oxoglutarate <=> 3-(4-Hydroxyphenyl)pyruvate + L-Glutamate (R00734, EC 2.6.1.1, 2.6.1.9). Catalysed by aspartate aminotransferase: A4R43_08220, A4R43_33540; histidinol-phosphate aminotransferase: A4R43_17450, A4R43_27870, A4R43_41555.

Further reactions
L-Arogenate => L-Phenylalanine. L-Arogenate <=> L-Phenylalanine + H2O + CO2 (R00691, EC 4.2.1.51, 4.2.1.91). Catalysed by cyclohexadienyl dehydratase: A4R43_26055; prephenate dehydratase: A4R43_28430.
3-Dehydroshikimate => 3,4-Dihydroxybenzoate. 3-Dehydroshikimate <=> 3,4-Dihydroxybenzoate + H2O (R01627, EC 4.2.1.118). Catalysed by 3-dehydroshikimate dehydratase: A4R43_06645.
Shikimate <=> 3-Dehydroshikimate. Shikimate + NAD+ <=> 3-Dehydroshikimate + NADH + H+ (R06847, EC 1.1.1.24). Catalysed by quinate/shikimate dehydrogenase (NAD+): A4R43_06640.
Indoleglycerol phosphate <=> Indole. Indoleglycerol phosphate <=> Indole + D-Glyceraldehyde 3-phosphate (R02340, EC 4.2.1.20). Catalysed by tryptophan synthase alpha chain: A4R43_17225; tryptophan synthase beta chain: A4R43_17230.
Indole => L-Tryptophan. L-Serine + Indole <=> L-Tryptophan + H2O (R00674, EC 4.2.1.20). Catalysed by tryptophan synthase alpha chain: A4R43_17225; tryptophan synthase beta chain: A4R43_17230.
Quinate <=> 3-Dehydroquinate. Quinate + NAD+ <=> 3-Dehydroquinate + NADH + H+ (R01872, EC 1.1.1.24). Catalysed by quinate/shikimate dehydrogenase (NAD+): A4R43_06640.
